One subsystem of EMBL GEMs Domibacillus tundrae PAMC 80007, a genome-scale metabolic model of Domibacillus tundrae PAMC 80007: 3 reactions and 2 genes.
The model file names no subsystems; reactions are grouped by the subsystem or pathway that their identifiers have in BiGG, VMH, KEGG or MetaCyc, so a group may be only a fragment of its pathway.

1. Adenosine 5'-phosphosulfate reductase;, EC 1.8.4.10
   Adenosine 5'-phosphosulfate + Reduced thioredoxin -> AMP + 2 H+ + Sulfite + Oxidized thioredoxin  (cytosol)
   Genes: WP_046180246.1

2. FMNH2 dependent monooxygenase
   Reduced FMN + O2 + Taurine -> Aminoacetaldehyde + FMN + H+ + H2O + Sulfite  (cytosol)

3. Aminoacetaldehyde oxidation
   Aminoacetaldehyde + H2O + NAD+ -> Glycine + 2 H+ + NADH  (cytosol)
   Genes: WP_046180912.1

Subsystem: Sulfur metabolism